Polyketide sugar unit biosynthesis - Desulforapulum autotrophicum
KEGG pathway dat00523
Organism: Desulforapulum autotrophicum (Prokaryotes > Bacteria > Thermodesulfobacteriota > Desulforapulum)
Derived from the reference map by orthology, which does not show that the pathway is active here.
Class: Metabolism > Metabolism of terpenoids and polyketides

[dTDP-L-Rha biosynthesis, Glc-1P => dTDP-L-Rha (module M00793, complete in this genome)]
1. D-Glucose 1-phosphate => dTDP-glucose. dTTP + D-Glucose 1-phosphate <=> Diphosphate + dTDP-glucose (R02328, EC 2.7.7.24). Catalysed by glucose-1-phosphate thymidylyltransferase: rfbA1 (HRM2_25230), rfbA2 (HRM2_25260).
2. dTDP-glucose => dTDP-4-oxo-6-deoxy-D-glucose. dTDP-glucose <=> dTDP-4-oxo-6-deoxy-D-glucose + H2O (R06513, EC 4.2.1.46). Catalysed by dTDP-glucose 4,6-dehydratase: rfbB (HRM2_23040).
3. dTDP-4-oxo-6-deoxy-D-glucose <=> dTDP-4-dehydro-beta-L-rhamnose (R06514, EC 5.1.3.13). Catalysed by dTDP-4-dehydrorhamnose 3,5-epimerase: rfbC1 (HRM2_25240), rfbC2 (HRM2_25270).
4. dTDP-4-dehydro-beta-L-rhamnose => dTDP-L-rhamnose. dTDP-L-rhamnose + NADP+ <=> dTDP-4-dehydro-beta-L-rhamnose + NADPH + H+ (R02777, EC 1.1.1.133). Catalysed by dTDP-4-dehydrorhamnose reductase: rfbD (HRM2_21640).

[Compounds on the reference map, across all species]
D-Glucose 1-phosphate; dTDP-4-dehydro-beta-L-rhamnose; dTDP-glucose; dTDP-6-deoxy-beta-L-talose; dTDP-L-rhamnose; dTDP-4-amino-4,6-dideoxy-D-glucose; dTDP-D-glucuronate; dTDP-3,4-dioxo-2,6-dideoxy-D-glucose; dTDP-D-fucose; dTDP-4-dimethylamino-4,6-dideoxy-5-C-methyl-D-allose; dTDP-4-oxo-5-C-methyl-L-rhamnose; dTDP-4-amino-4,6-dideoxy-5-C-methyl-D-allose; dTDP-4-oxo-6-deoxy-D-glucose; dTDP-3-oxo-6-deoxy-D-glucose; dTDP-3-oxo-4,6-dideoxy-D-glucose; dTDP-3-amino-3,4,6-trideoxy-D-glucose; dTDP-D-desosamine; dTDP-6-deoxy-D-allose; dTDP-3-methyl-4-oxo-2,6-dideoxy-L-allose; dTDP-L-mycarose; Maltol; dTDP-L-megosamine; dTDP-L-olivose; dTDP-L-oleandrose; dTDP-4-oxo-2,6-dideoxy-D-glucose; dTDP-3-amino-3,6-dideoxy-D-glucose; dTDP-4-oxo-6-deoxy-D-allose; dTDP-4-oxo-2,6-dideoxy-L-mannose; dTDP-4-oxo-2,6-dideoxy-D-allose; dTDP-D-mycaminose; dTDP-3-amino-2,3,6-trideoxy-4-keto-D-glucose; dTDP-5-dimethyl-L-lyxose; dTDP-3-oxo-2,6-dideoxy-D-glucose; dTDP-2,6-dideoxy-D-kanosamine; dTDP-D-angolosamine; dTDP-4-oxo-2,3,6-trideoxy-D-glucose; dTDP-4-amino-2,3,4,6-tetradeoxy-D-glucose; dTDP-D-forosamine; dTDP-3-methyl-4-oxo-2,6-dideoxy-D-glucose; dTDP-3-amino-3,6-dideoxy-alpha-D-galactopyranose; dTDP-3-dimethylamino-3,6-dideoxy-alpha-D-galactopyranose; dTDP-3-dehydro-6-deoxy-alpha-D-galactopyranose; dTDP-3-acetamido-3,6-dideoxy-alpha-D-galactopyranose; dTDP-alpha-D-fucofuranose; dTDP-3-O-methyl-4-oxo-2,6-dideoxy-L-mannose; dTDP-3-N,N-dimethylamino-2,3,6-trideoxy-4-keto-D-glucose; dTDP-3-N,N-dimethylamino-4-oxo-2,3,6-trideoxy-L-allose; dTDP-4-hydroxyamino-4,6-dideoxy-alpha-D-glucose; dTDP-4-deoxy-4-thio-alpha-D-digitoxose; dTDP-3-O-methyl-beta-L-rhamnose; dTDP-4-oxo-alpha-D-xylose; dTDP-4-oxo-2-deoxy-alpha-D-pentos-2-ene; dTDP-4-oxo-2-deoxy-beta-L-xylose; dTDP-4-amino-2,4-dideoxy-beta-L-xylose; dTDP-4-methylamino-2,4-dideoxy-beta-L-xylose; dTDP-4-ethylamino-3-O-methyl-2,4-dideoxy-L-threo-pentopyranose; dTDP-3-methyl-4-oxo-alpha-D-ribopyranose; dTDP-madurosamine

[Modules complete in this genome]
dTDP-L-Rha biosynthesis, Glc-1P => dTDP-L-Rha (M00793)

[Related pathways]
Novobiocin biosynthesis; Amino sugar and nucleotide sugar metabolism; Streptomycin biosynthesis
